CTP biosynthesis via de novo pathway in Actinoalloteichus hoggarensis

Class: Pyrimidine metabolism. Proteins placed by automatic annotation (unreviewed entries).

Sub-pathway: UDP from UMP (UMPK route)
Step 1 of 1: UMP kinase (EC 2.7.4.22). Genes: pyrH (AHOG_08420, A0A221W0P0)
  UMP + ATP = UDP + ADP [RHEA:24400]

Sub-pathway: CTP from UDP
Step 2 of 2: CTP synthase (glutamine hydrolyzing) (EC 6.3.4.2). Genes: pyrG (AHOG_18980, A0A221W6N5)
  UTP + L-glutamine + ATP + H2O = CTP + L-glutamate + ADP + phosphate + 2 H(+) [RHEA:26426]
  UTP + NH4(+) + ATP = CTP + ADP + phosphate + 2 H(+) [RHEA:16597]
  L-glutamine + H2O = L-glutamate + NH4(+) [RHEA:15889]
